Proline degradation in Salimicrobium jeotgali MJ3

Genome GCF_001685435.2 (Bacilli); 2 of 2 orthologous groups present.

- AdhE, Succinate-semialdehyde dehydrogenase (COG1012; EC 1.2.1.16): AAV35_RS00735 (WP_008592105.1, 488 aa), AAV35_RS01615 (WP_008589261.1, 506 aa), AAV35_RS02795 (WP_008590794.1, 488 aa), AAV35_RS05935 (WP_008591278.1, 451 aa), AAV35_RS07935 (WP_008589596.1, 482 aa), AAV35_RS09850 (WP_008592191.1, 476 aa), AAV35_RS10520 (WP_008588318.1, 483 aa), AAV35_RS10535 (WP_008588312.1, 515 aa), AAV35_RS10880 (WP_008588173.1, 475 aa), AAV35_RS12030 (WP_008591006.1, 482 aa)
  (1) succinate semialdehyde + NADP(+) + H2O = succinate + NADPH + 2 H(+). (2) succinate semialdehyde + NAD(+) + H2O = succinate + NADH + 2 H(+)
- PutA, Proline dehydrogenase (COG0506; EC 1.5.5.2): AAV35_RS10540 (WP_008588309.1, 305 aa)
  L-proline + a quinone = (S)-1-pyrroline-5-carboxylate + a quinol + H(+)
